Nutrient uptake > metal homeostasis > copper
Oryza alta, MapMan bin assignment (PLAZA 5.0)

Identifier: 25.4.3
Parent bin: Nutrient uptake > metal homeostasis
Child terms with annotated genes: Nutrient uptake > metal homeostasis > copper > regulation (8); Nutrient uptake > metal homeostasis > copper > uptake transport (16)

Nutrient uptake > metal homeostasis > copper > regulation (8):
- GWHGAZTO006965
- GWHGAZTO018414
- GWHGAZTO033882
- GWHGAZTO034803
- GWHGAZTO059304
- GWHGAZTO069785
- GWHGAZTO069786
- GWHGAZTO083689

Nutrient uptake > metal homeostasis > copper > uptake transport (16):
GWHGAZTO005272, GWHGAZTO005273, GWHGAZTO024245, GWHGAZTO029480, GWHGAZTO034932, GWHGAZTO047150, GWHGAZTO048815, GWHGAZTO051568, GWHGAZTO057618, GWHGAZTO070430, GWHGAZTO074396, GWHGAZTO079180, GWHGAZTO083843, GWHGAZTO093912, GWHGAZTO095418, GWHGAZTO097995
